Pathway: Fatty acid degradation - Gleimia europaea
KEGG pathway geu00071
Organism: Gleimia europaea (Prokaryotes > Bacteria > Actinomycetota > Gleimia)
Genes are placed on KEGG's reference pathway by orthology. The organism may not use every step.
Class: Metabolism > Lipid metabolism

Reactions
* Hexadecanoic acid <=> Palmitoyl-CoA. ATP + Hexadecanoic acid + CoA <=> AMP + Palmitoyl-CoA + Diphosphate (R01280, EC 6.2.1.3). Catalysed by long-chain-fatty-acid---CoA ligase: CJ185_003490, CJ185_004695, CJ185_005050, CJ185_005480.
* Primary alcohol <=> Aldehyde. Primary alcohol + NAD+ <=> Aldehyde + NADH + H+ (R00623, EC 1.1.1.1). Catalysed by acetaldehyde dehydrogenase / alcohol dehydrogenase: CJ185_001505.

Modules complete in this genome
* beta-Oxidation, acyl-CoA synthesis (M00086)
